Lipoprotein biosynthesis (diacylglyceryl transfer) in Blautia faecicola

Class: Protein modification. Proteins placed by automatic annotation (unreviewed entries).

Member: phosphatidylglycerol--prolipoprotein diacylglyceryl transferase (EC 2.5.1.145). Genes: lgt (ETP43_11860, A0A4Q1RJ82)
  L-cysteinyl-[prolipoprotein] + a 1,2-diacyl-sn-glycero-3-phospho-(1'-sn-glycerol) = an S-1,2-diacyl-sn-glyceryl-L-cysteinyl-[prolipoprotein] + sn-glycerol 1-phosphate + H(+) [RHEA:56712]
